Organism: Desulfurispirillum indicum S5, genome GCF_000177635.2 (Other_Bacteria); 3 of 4 orthologous groups of one pathway present.

- ProB, Glutamate 5-kinase (COG0263; EC 2.7.2.11): SELIN_RS06045 (WP_013505779.1, 378 aa)
- ProA, Gamma-glutamyl phosphate reductase (COG0014; EC 1.2.1.41): SELIN_RS06050 (WP_013505780.1, 417 aa)
- ProC, Pyrroline-5-carboxylate reductase (COG0345; EC 1.5.1.2): SELIN_RS00720 (WP_013504790.1, 273 aa)
Not found in this genome: OCDMu (COG2423)

Pathway or system: Proline biosynthesis.
